One subsystem of EMBL GEMs Rubinisphaera brasiliensis DSM 5305, a genome-scale metabolic model of Rubinisphaera brasiliensis DSM 5305: 8 reactions and 9 genes.
The model file names no subsystems; reactions are grouped by the subsystem or pathway that their identifiers have in BiGG, VMH, KEGG or MetaCyc, so a group may be only a fragment of its pathway.

1. Futalosine synthase
   Chorismate + H+ + IMP + Phosphoenolpyruvate -> CO2 + 2 Phosphate + Pyruvate + Futalosine  (cytosol)
   Genes: WP_013627703.1

2. Futalosine hydrolase, EC 3.2.2.26
   H2O + Futalosine -> Hypoxanthine + De-hypoxanthine futalosine  (cytosol)

3. Dehypoxanthinylfutalosine cyclase
   2 S-Adenosyl-L-methionine + 2 Flavodoxin reduced + De-hypoxanthine futalosine -> 2 5'-Deoxyadenosine + 2 Flavodoxin semi oxidized + 2 L-Methionine + Cyclic de-hypoxanthine futalosine  (cytosol)
   Genes: WP_013627680.1 or WP_013627702.1

4. 1,4-dihydroxy-6-naphthoate synthase
   Cyclic de-hypoxanthine futalosine -> 1,4-Dihydroxy-2-naphthoate + D-Glyceraldehyde  (cytosol)
   Genes: WP_013629033.1

5. 2C-methyl-D-erythritol 2,4 cyclodiphosphate dehydratase
   2-C-methyl-D-erythritol 2,4-cyclodiphosphate + H+ + Ferredoxin (reduced form 4:2) -> 1-hydroxy-2-methyl-2-(E)-butenyl 4-diphosphate + H2O + Ferredoxin (oxidized form 4:2)  (cytosol)
   Genes: WP_041399500.1

6. 5,10-methylenetetrahydrofolate reductase (FADH2), EC 1.7.99.5
   FADH2 + H+ + 5,10-Methylenetetrahydrofolate -> 5-Methyltetrahydrofolate + FAD  (cytosol)
   Genes: WP_013626486.1

7. Phosphopantothenate-cysteine ligase, EC 6.3.2.5
   D-4'-Phosphopantothenate + CTP + L-Cysteine -> N-((R)-4-Phosphopantothenoyl)-L-cysteine + CDP + H+ + Phosphate  (cytosol)
   Genes: WP_013629145.1 or WP_013630639.1

8. Protoporphyrinogen oxidase (anaerobic, FAD)
   3 FAD + Protoporphyrinogen IX -> 3 FADH2 + Protoporphyrin  (cytosol)
   Genes: WP_013628732.1

Genes: WP_013629033.1, WP_013627680.1, WP_013627702.1, WP_013627703.1, WP_041399500.1, WP_013626486.1, WP_013629145.1, WP_013630639.1, WP_013628732.1

Subsystem: Vitamins and Cofactor Biosynthesis